One subsystem of 16bestgem Undaria pinnatifida, a genome-scale metabolic model of Undaria pinnatifida: 3 reactions and 15 genes.

1. RXN-16574
   S-sulfinatoglutathione + H2O → glutathione + sulfite + H+  (cytosol)

2. RXN-19040
   S-sulfanylglutathione + sulfite + H+ → glutathione + thiosulfate  (cytosol)
   Genes: (UNPIN0166CG0160) or (UNPIN0022CG0420) or (UNPIN0386CG0200 and UNPIN2633CG0010) or (UNPIN1995CG0030 and UNPIN0811CG0100) or (UNPIN0053CG0160) or (UNPIN0386CG0210 and UNPIN0386CG0200 and UNPIN2633CG0010 and UNPIN3788CG0010) or (UNPIN0386CG0210 and UNPIN3788CG0010) or (UNPIN0993CG0050 and UNPIN0993CG0040 and UNPIN2816CG0010 and UNPIN0988CG0010)

3. Sulfite:oxygen oxidoreductase
   sulfite + dioxygen + H2O → hydrogen peroxide + sulfate  (cytosol)
   Genes: (UNPIN0050CG0440) or (UNPIN0528CG0020)

Subsystem: sulfide oxidation IV (metazoa)